Organism: Candidatus Thiodiazotropha endolucinida. Proteins placed by automatic annotation (unreviewed entries).

Member: phosphoenolpyruvate carboxykinase (GTP) (EC 4.1.1.32). Genes: pckG (CODIS_35020, A0A7Z1ADY4)
  oxaloacetate + GTP = phosphoenolpyruvate + GDP + CO2 [RHEA:10388]
Member: pyruvate, water dikinase (EC 2.7.9.2). Genes: ppsA (CODIS_19930, A0A7Z0VLQ6)
  pyruvate + ATP + H2O = phosphoenolpyruvate + AMP + phosphate + 2 H(+) [RHEA:11364]
Member: glucose-6-phosphate isomerase (EC 5.3.1.9). Genes: pgi (CODIS_08290, A0A7Z1AGA6)
  alpha-D-glucose 6-phosphate = beta-D-fructose 6-phosphate [RHEA:11816]
Member: triose-phosphate isomerase (EC 5.3.1.1). Genes: tpiA (CODIS_20900, A0A7Z1AFP2)
  D-glyceraldehyde 3-phosphate = dihydroxyacetone phosphate [RHEA:18585]

Pathway: gluconeogenesis (carbohydrate biosynthesis) in Candidatus Thiodiazotropha endolucinida.
